Heme biosynthesis in Jiangella alkaliphila DSM 45079

Genome GCF_900105925.1 (Actinomycetota); 11 of 14 orthologous groups present.

- GlnS, Glutamyl-tRNA synthetase (COG0008; EC 6.1.1.17): BLV05_RS29950 (WP_046772925.1, 510 aa)
- HemA, Glutamyl-tRNA reductase (COG0373; EC 1.2.1.70): BLV05_RS00445 (WP_046768267.1, 454 aa)
- HemL, Glutamate-1-semialdehyde aminotransferase (COG0001; EC 5.4.3.8): BLV05_RS00410 (WP_046768261.1, 438 aa), BLV05_RS14860 (WP_046767306.1, 450 aa), BLV05_RS16730 (WP_197683693.1, 398 aa)
- HemB, Delta-aminolevulinic acid dehydratase (porphobilinogen synthase) (COG0113; EC 4.2.1.24): BLV05_RS00430 (WP_046768264.1, 327 aa)
- HemC, Porphobilinogen deaminase (COG0181; EC 2.5.1.61): BLV05_RS00440 (WP_046768266.1, 314 aa)
- HemD, Uroporphyrinogen-III synthase (COG1587; EC 4.2.1.75): BLV05_RS00435 (WP_046768265.1, 536 aa), BLV05_RS02830 (WP_046766548.1, 390 aa)
- HemE, Uroporphyrinogen-III decarboxylase (COG0407; EC 4.1.1.37): BLV05_RS23010 (WP_152690854.1, 361 aa)
- HemN, Coproporphyrinogen III oxidase, SAM-dependent (COG0635; EC 1.3.98.3): BLV05_RS15350 (WP_046769876.1, 408 aa)
- HemY, Protoporphyrinogen IX oxidase (COG1232; EC 1.3.3.4): BLV05_RS23000 (WP_046770058.1, 475 aa), BLV05_RS23035 (WP_046770063.1, 469 aa)
- HemH, Protoheme ferro-lyase (ferrochelatase) (COG0276; EC 4.99.1.1): BLV05_RS23210 (WP_197683276.1, 366 aa)
- CysG2, Siroheme synthase (precorrin-2 oxidase/ferrochelatase domain) (COG1648; EC 1.3.1.76): BLV05_RS22890 (WP_046770042.1, 392 aa)
Not found in this genome: HemF (COG0408), FldA (COG0716), HemJ (COG1981)
